Pathway: Nicotinate and nicotinamide metabolism - Grimontia hollisae
KEGG pathway gho00760
Organism: Grimontia hollisae (Prokaryotes > Bacteria > other Gammaproteobacteria > Grimontia)
Derived from the reference map by orthology, which does not show that the pathway is active here.
Class: Metabolism > Metabolism of cofactors and vitamins

NAD biosynthesis, aspartate => quinolinate => NAD (module M00115, complete in this genome)
1) L-Aspartate => Iminoaspartate. L-Aspartate + Oxygen <=> Iminoaspartate + Hydrogen peroxide (R00481, EC 1.4.3.16). Catalysed by L-aspartate oxidase: AL542_06945.
2) Iminoaspartate => Quinolinate. Quinolinate + 2 H2O + Orthophosphate <=> Iminoaspartate + Glycerone phosphate (R04292, EC 2.5.1.72). Catalysed by quinolinate synthase: AL542_03855.
3) Quinolinate => Nicotinate D-ribonucleotide. Nicotinate D-ribonucleotide + Diphosphate + CO2 <=> Quinolinate + 5-Phospho-alpha-D-ribose 1-diphosphate (R03348, EC 2.4.2.19). Catalysed by nicotinate-nucleotide pyrophosphorylase (carboxylating): AL542_07375.
4) Nicotinate D-ribonucleotide <=> Deamino-NAD+. ATP + Nicotinate D-ribonucleotide <=> Diphosphate + Deamino-NAD+ (R03005, EC 2.7.7.18). Catalysed by nicotinate-nucleotide adenylyltransferase: AL542_02095.
5) Deamino-NAD+ => NAD+. ATP + Deamino-NAD+ + Ammonia <=> AMP + Diphosphate + NAD+ (R00189, EC 6.3.1.5). Catalysed by NAD+ synthase: nadE (AL542_02100).

Further reactions
Succinate semialdehyde => Succinate. Succinate semialdehyde + NAD+ + H2O <=> Succinate + NADH + H+ (R00713, EC 1.2.1.16). Catalysed by succinate-semialdehyde dehydrogenase / glutarate-semialdehyde dehydrogenase: gabD (AL542_03410), AL542_16430.
Succinate semialdehyde => Succinate. Succinate semialdehyde + NADP+ + H2O <=> Succinate + NADPH + H+ (R00714, EC 1.2.1.16, 1.2.1.79). Catalysed by succinate-semialdehyde dehydrogenase / glutarate-semialdehyde dehydrogenase: gabD, AL542_16430.
Nicotinate D-ribonucleotide <=> Nicotinate. Nicotinate D-ribonucleotide + Diphosphate + ADP + Orthophosphate <=> Nicotinate + 5-Phospho-alpha-D-ribose 1-diphosphate + ATP + H2O + H+ (R01724, EC 6.3.4.21). Catalysed by nicotinate phosphoribosyltransferase: pncB (AL542_17025).
Nicotinate D-ribonucleotide => Nicotinate D-ribonucleoside. Nicotinate D-ribonucleotide + H2O <=> Nicotinate D-ribonucleoside + Orthophosphate (R03346, EC 3.1.3.5). Catalysed by 5'-nucleotidase: AL542_02150; 5'/3'-nucleotidase: AL542_06770; 5'-nucleotidase / UDP-sugar diphosphatase: ushA (AL542_13535), ushA (AL542_00920).
Nicotinate D-ribonucleoside <=> Nicotinate. Nicotinate D-ribonucleoside + Orthophosphate <=> Nicotinate + alpha-D-Ribose 1-phosphate + H+ (R02295, EC 2.4.2.1). Catalysed by purine-nucleoside phosphorylase: deoD (AL542_02935), deoD (AL542_12740).
Deamino-NAD+ => Nicotinate D-ribonucleotide. Deamino-NAD+ + H2O <=> AMP + Nicotinate D-ribonucleotide (R03004, EC 3.6.1.22, 3.6.1.9). Catalysed by NAD+ diphosphatase: AL542_10565; nucleoside triphosphate diphosphatase: AL542_06870.
Nicotinamide => Nicotinate. Nicotinamide + H2O <=> Nicotinate + Ammonia (R01268, EC 3.5.1.19). Catalysed by nicotinamidase/pyrazinamidase: AL542_10460.
NAD+ => Nicotinamide D-ribonucleotide. NAD+ + H2O <=> AMP + Nicotinamide D-ribonucleotide (R00103, EC 3.6.1.22, 3.6.1.9). Catalysed by NAD+ diphosphatase: AL542_10565; nucleoside triphosphate diphosphatase: AL542_06870.
Nicotinamide D-ribonucleotide <=> NAD+. ATP + Nicotinamide D-ribonucleotide <=> Diphosphate + NAD+ (R00137, EC 2.7.7.18). Catalysed by nicotinate-nucleotide adenylyltransferase: AL542_02095.
NAD+ => NADP+. ATP + NAD+ <=> ADP + NADP+ (R00104, EC 2.7.1.23). Catalysed by NAD+ kinase: AL542_06390.
NAD+ <=> NADP+. NADPH + NAD+ <=> NADP+ + NADH (R00112, EC 1.6.1.1). Catalysed by NAD(P) transhydrogenase: AL542_10375.
NAD+ => Nicotinamide. NAD+ + Histone N6-acetyl-L-lysine + H2O <=> Nicotinamide + Histone-L-lysine + O-Acetyl-ADP-ribose + H+ (R10633, EC 2.3.1.286). Catalysed by NAD-dependent protein deacetylase/lipoamidase: AL542_16695.
NAD+ => Nicotinamide. NAD+ + Protein N6-acetyl-L-lysine + H2O <=> Nicotinamide + Protein lysine + O-Acetyl-ADP-ribose + H+ (R10634, EC 2.3.1.286). Catalysed by NAD-dependent protein deacetylase/lipoamidase: AL542_16695.
NAD+ <=> NADP+. NADPH + NAD+ + H+ <=> NADP+ + NADH + H+ (R13176, EC 7.1.1.1). Catalysed by proton-translocating NAD(P)+ transhydrogenase subunit alpha: AL542_02135; proton-translocating NAD(P)+ transhydrogenase subunit beta: AL542_02130.
Nicotinamide D-ribonucleotide => Nicotinate D-ribonucleotide. Nicotinamide D-ribonucleotide + H2O <=> Nicotinate D-ribonucleotide + Ammonia (R02322, EC 3.5.1.42). Catalysed by nicotinamide-nucleotide amidase: AL542_06745.
Nicotinamide D-ribonucleotide => Nicotinamide-beta-riboside. Nicotinamide D-ribonucleotide + H2O <=> Nicotinamide-beta-riboside + Orthophosphate (R02323, EC 3.1.3.5). Catalysed by 5'-nucleotidase: AL542_02150; 5'/3'-nucleotidase: AL542_06770; 5'-nucleotidase / UDP-sugar diphosphatase: ushA.
Nicotinamide-beta-riboside <=> Nicotinamide. Nicotinamide-beta-riboside + Orthophosphate <=> Nicotinamide + alpha-D-Ribose 1-phosphate (R02294, EC 2.4.2.1). Catalysed by purine-nucleoside phosphorylase: deoD.

Modules complete in this genome
NAD biosynthesis, aspartate => quinolinate => NAD (M00115)
